Protein biosynthesis > ribosome biogenesis > large ribosomal subunit (LSU) > LSU proteome > component RPL13
Musa acuminata, MapMan bin assignment (PLAZA 5.0)

Identifier: 17.1.2.1.13
Parent bin: Protein biosynthesis > ribosome biogenesis > large ribosomal subunit (LSU) > LSU proteome

Genes assigned to this bin (5):
Ma00_g01840, Ma03_g28710, Ma04_g04610, Ma04_g12360, Ma11_g07600
